Sec pathway in Effusibacillus dendaii skT53

Genome GCF_015097055.1 (Bacilli); 6 of 9 orthologous groups present.

- SecE, Preprotein translocase subunit SecE (COG0690): skT53_RS12025 (WP_200757256.1, 65 aa)
- SecG, Protein translocase subunit SecG (COG1314): skT53_RS09920 (WP_200756455.1, 78 aa)
- SecY, Preprotein translocase subunit SecY (COG0201): skT53_RS11850 (WP_200757171.1, 426 aa)
- Srp, Signal recognition particle GTPase Srp/Ffh (COG0541): skT53_RS00740 (WP_200759320.1, 453 aa)
- FtsY, Signal recognition particle GTPase FtsY (COG0552): skT53_RS00730 (WP_226375475.1, 285 aa)
- YidC, Membrane protein insertase Oxa1/YidC/SpoIIIJ (COG0706): skT53_RS12665 (WP_226375206.1, 245 aa)
Not found in this genome: SecA (COG0653), SecB (COG1952), Oxa1 (COG1422)
